1-deoxy-D-xylulose 5-phosphate biosynthesis in Vibrio aquimaris

Class: Metabolic intermediate biosynthesis. Proteins placed by automatic annotation (unreviewed entries).

Sub-pathway: 1-deoxy-D-xylulose 5-phosphate from D-glyceraldehyde 3-phosphate and pyruvate
Step 1 of 1: 1-deoxy-D-xylulose-5-phosphate synthase (EC 2.2.1.7). Genes: dxs (FIV01_10855, A0A5P9CKU4)
  D-glyceraldehyde 3-phosphate + pyruvate + H(+) = 1-deoxy-D-xylulose 5-phosphate + CO2 [RHEA:12605]
